# Folate biosynthesis - Micromonospora cathayae
KEGG pathway mcay00790
Organism: Micromonospora cathayae (Prokaryotes > Bacteria > Actinomycetota > Micromonospora)
Genes are placed on KEGG's reference pathway by orthology. The organism may not use every step.
Only part of this genome's gene assignments is listed here.
Class: Metabolism > Metabolism of cofactors and vitamins

## PreQ1 biosynthesis, GTP => 7-Aminomethyl-7-deazaguanine (module M00988, partly present)
1) GTP => Formamidopyrimidine nucleoside triphosphate. GTP + H2O <=> Formamidopyrimidine nucleoside triphosphate (R00428, EC 3.5.4.16). Catalysed by GTP cyclohydrolase IA: folE (PVK37_04500); GTP cyclohydrolase IB: folE2 (PVK37_30480).
2) Formamidopyrimidine nucleoside triphosphate => 2,5-Diaminopyrimidine nucleoside triphosphate. Formamidopyrimidine nucleoside triphosphate + H2O <=> 2,5-Diaminopyrimidine nucleoside triphosphate + Formate (R05046, EC 3.5.4.16). Catalysed by GTP cyclohydrolase IA: folE; GTP cyclohydrolase IB: folE2.
3) 2,5-Diaminopyrimidine nucleoside triphosphate <=> 2,5-Diamino-6-(5'-triphosphoryl-3',4'-trihydroxy-2'-oxopentyl)-amino-4-oxopyrimidine (R05048, EC 3.5.4.16). Catalysed by GTP cyclohydrolase IA: folE; GTP cyclohydrolase IB: folE2.
4) 2,5-Diamino-6-(5'-triphosphoryl-3',4'-trihydroxy-2'-oxopentyl)-amino-4-oxopyrimidine => 7,8-Dihydroneopterin 3'-triphosphate. 7,8-Dihydroneopterin 3'-triphosphate + H2O <=> 2,5-Diamino-6-(5'-triphosphoryl-3',4'-trihydroxy-2'-oxopentyl)-amino-4-oxopyrimidine (R04639, EC 3.5.4.16). Catalysed by GTP cyclohydrolase IA: folE; GTP cyclohydrolase IB: folE2.
5) 7,8-Dihydroneopterin 3'-triphosphate => 6-Carboxy-5,6,7,8-tetrahydropterin. 7,8-Dihydroneopterin 3'-triphosphate + H2O <=> 6-Carboxy-5,6,7,8-tetrahydropterin + Acetaldehyde + Triphosphate (R09959, EC 4.1.2.50). Catalysed by 6-pyruvoyltetrahydropterin/6-carboxytetrahydropterin synthase: queD (PVK37_30485).
6) 6-Carboxy-5,6,7,8-tetrahydropterin => 7-Carboxy-7-carbaguanine. 6-Carboxy-5,6,7,8-tetrahydropterin <=> 7-Carboxy-7-carbaguanine + Ammonia (R10002, EC 4.3.99.3). Catalysed by 7-carboxy-7-deazaguanine synthase: queE (PVK37_30490).
7) 7-Carboxy-7-carbaguanine => 7-Cyano-7-carbaguanine. 2 ATP + Ammonia + 7-Carboxy-7-carbaguanine <=> 2 AMP + 2 Diphosphate + 7-Cyano-7-carbaguanine (R09978, EC 6.3.4.20). Catalysed by 7-cyano-7-deazaguanine synthase: queC (PVK37_30495).
8) 7-Cyano-7-carbaguanine => 7-Aminomethyl-7-carbaguanine. Reaction R07605.

## Further reactions
7,8-Dihydroneopterin 3'-triphosphate => 7,8-Dihydroneopterin. 7,8-Dihydroneopterin 3'-triphosphate + 3 H2O <=> 7,8-Dihydroneopterin + 3 Orthophosphate (R04620, EC 3.1.3.1). Catalysed by alkaline phosphatase D: PVK37_22435.
7,8-Dihydroneopterin => 6-(Hydroxymethyl)-7,8-dihydropterin. 7,8-Dihydroneopterin <=> Glycolaldehyde + 6-(Hydroxymethyl)-7,8-dihydropterin (R03504, EC 4.1.2.25). Catalysed by 7,8-dihydroneopterin aldolase/epimerase/oxygenase: folB (PVK37_04440).
6-(Hydroxymethyl)-7,8-dihydropterin => 6-Hydroxymethyl-7,8-dihydropterin diphosphate. ATP + 6-(Hydroxymethyl)-7,8-dihydropterin <=> AMP + 6-Hydroxymethyl-7,8-dihydropterin diphosphate (R03503, EC 2.7.6.3). Catalysed by 2-amino-4-hydroxy-6-hydroxymethyldihydropteridine diphosphokinase: folK (PVK37_04435).
7,8-Dihydroneopterin 3'-triphosphate => 6-Pyruvoyltetrahydropterin. 7,8-Dihydroneopterin 3'-triphosphate <=> 6-Pyruvoyltetrahydropterin + Triphosphate (R04286, EC 4.2.3.12). Catalysed by 6-pyruvoyltetrahydropterin/6-carboxytetrahydropterin synthase: queD.
GTP => (8S)-3',8-Cyclo-7,8-dihydroguanosine 5'-triphosphate. GTP + S-Adenosyl-L-methionine + Reduced acceptor <=> (8S)-3',8-Cyclo-7,8-dihydroguanosine 5'-triphosphate + 5'-Deoxyadenosine + L-Methionine + Acceptor (R09394, EC 4.1.99.22). Catalysed by GTP 3',8-cyclase: moaA (PVK37_05920).
(8S)-3',8-Cyclo-7,8-dihydroguanosine 5'-triphosphate => Precursor Z. (8S)-3',8-Cyclo-7,8-dihydroguanosine 5'-triphosphate + H2O <=> Precursor Z + Diphosphate (R11372, EC 4.6.1.17). Catalysed by cyclic pyranopterin monophosphate synthase: moaC (PVK37_05985).
7,8-Dihydroneopterin => 7,8-Dihydroxanthopterin. 7,8-Dihydroneopterin + Oxygen <=> 7,8-Dihydroxanthopterin + Formate + Glycolaldehyde (R11037, EC 1.13.11.81). Catalysed by 7,8-dihydroneopterin aldolase/epimerase/oxygenase: folB.
7,8-Dihydroneopterin <=> 7,8-Dihydromonapterin (R11073, EC 5.1.99.8). Catalysed by 7,8-dihydroneopterin aldolase/epimerase/oxygenase: folB.
4a-Hydroxytetrahydrobiopterin => Dihydrobiopterin. 4a-Hydroxytetrahydrobiopterin <=> Dihydrobiopterin + H2O (R04734, EC 4.2.1.96). Catalysed by 4a-hydroxytetrahydrobiopterin dehydratase: PVK37_01000.
